Porphyrin and chlorophyll metabolism in Tetrapisispora phaffii
Subsystem of ecModel_batch_improved (Yeast-Species-GEMs, ec_Tetrapisispora_phaffii_GEM), a genome-scale metabolic model of Tetrapisispora phaffii. It holds 14 reactions and 13 genes.

1. glutamyl-tRNA synthetase, EC 6.1.1.17
   ATP + L-glutamate + tRNA(Glu) => AMP + diphosphate + Glu-tRNA(Glu)  (cytoplasm)
   Genes: G8BP48_TETPH

2. glutamyl-tRNA synthetase, EC 6.1.1.17
   ATP + L-glutamate + tRNA(Glu) => AMP + diphosphate + Glu-tRNA(Glu)  (mitochondrion)
   Genes: G8BZT8_TETPH

3. 5-aminolevulinate synthase (No1)
   H+ [mitochondrion] + L-glycine [mitochondrion] + succinyl-CoA [mitochondrion] + 0.00042215 prot_G8BZZ3 [cytoplasm] => 5-aminolevulinate [mitochondrion] + CO2 [mitochondrion] + CoA [mitochondrion]
   Genes: G8BZZ3_TETPH

4. porphobilinogen synthase (No1)
   2 5-aminolevulinate + 1.7253e-05 prot_G8BQN6 => H+ + 2 H2O + porphobilinogen  (cytoplasm)
   Genes: G8BQN6_TETPH

5. hydroxymethylbilane synthase, EC 2.5.1.61
   H2O + 4 porphobilinogen => 4 ammonium + preuroporphyrinogen  (cytoplasm)
   Genes: G8BZZ5_TETPH

6. uroporphyrinogen-III synthase, EC 4.2.1.75
   preuroporphyrinogen => H2O + uroporphyrinogen III  (cytoplasm)
   Genes: G8BVG8_TETPH

7. uroporphyrinogen methyltransferase, EC 2.1.1.107
   2 S-adenosyl-L-methionine + uroporphyrinogen III => H+ + precorrin-2 + 2 S-adenosyl-L-homocysteine  (cytoplasm)
   Genes: G8BQZ9_TETPH

8. sirohydrochlorin dehydrogenase, EC 1.3.1.76, 4.99.1.4
   NAD + precorrin-2 => H+ + NADH + sirohydrochlorin  (cytoplasm)
   Genes: G8BUH8_TETPH

9. sirohydrochlorin ferrochetalase, EC 1.3.1.76, 4.99.1.4
   iron(2+) + sirohydrochlorin => 3 H+ + siroheme  (cytoplasm)
   Genes: G8BUH8_TETPH

10. uroporphyrinogen decarboxylase (uroporphyrinogen III) (No1)
   4 H+ + uroporphyrinogen III + 0.00087627 prot_G8C0I4 => 4 CO2 + coproporphyrinogen III  (cytoplasm)
   Genes: G8C0I4_TETPH

11. coproporphyrinogen oxidase (O2 required), EC 1.3.3.3
   coproporphyrinogen III + 2 H+ + oxygen => 2 CO2 + 2 H2O + protoporphyrinogen  (cytoplasm)
   Genes: G8BNJ5_TETPH

12. protoporphyrinogen oxidase (No1)
   3 oxygen [mitochondrion] + 2 protoporphyrinogen [mitochondrion] + 4.6296e-05 prot_G8BQS2 [cytoplasm] => 6 H2O [mitochondrion] + 2 protoporphyrin [mitochondrion]
   Genes: G8BQS2_TETPH

13. ferrochelatase (No1)
   iron(2+) [mitochondrion] + protoporphyrin [mitochondrion] + 0.00092593 prot_G8BZC4 [cytoplasm] => ferroheme b [mitochondrion] + 2 H+ [mitochondrion]
   Genes: G8BZC4_TETPH

14. Heme O synthase (No1)
   farnesyl diphosphate [mitochondrion] + ferroheme b [mitochondrion] + H2O [mitochondrion] + 8.4175e-05 prot_G8BSG8 [cytoplasm] => diphosphate [mitochondrion] + heme o [mitochondrion]
   Genes: G8BSG8_TETPH

Genes: G8BNJ5_TETPH, G8BP48_TETPH, G8BZT8_TETPH, G8BZZ5_TETPH, G8BUH8_TETPH, G8BQZ9_TETPH, G8BVG8_TETPH, G8BZZ3_TETPH, G8BZC4_TETPH, G8BSG8_TETPH, G8BQN6_TETPH, G8BQS2_TETPH, G8C0I4_TETPH